Organism: Digitaria exilis
Source: MapMan bin assignment (PLAZA 5.0)

Complex (8):
Dexi2A01G0018680, Dexi4B01G0012850, Dexi2B01G0030080, Dexi4B01G0016940, DexiUA01G0003240, Dexi6A01G0014380, Dexi2A01G0031210, Dexi6B01G0012640

Complex (13):
Dexi3A01G0028890, DexiUA01G0015930, Dexi2A01G0010990, Dexi3B01G0030010, Dexi3A01G0005020, Dexi9B01G0004070, Dexi3B01G0016940, Dexi9B01G0006290, Dexi2A01G0021010, Dexi2B01G0010320, Dexi9A01G0006600, Dexi9A01G0004370, Dexi3A01G0016610

Assembly and maintenance (11):
Dexi5A01G0029730, Dexi5A01G0025370, Dexi2B01G0033580, Dexi3B01G0034060, Dexi6B01G0014070, Dexi2A01G0026220, Dexi2A01G0034870, Dexi3A01G0032510, Dexi5B01G0025590, Dexi5B01G0029950, Dexi2B01G0024850

MapMan bin: Photosynthesis > photophosphorylation > photosystem I
Identifier: 1.1.4
Parent bin: Photosynthesis > photophosphorylation
Child terms with annotated genes: Photosynthesis > photophosphorylation > photosystem I > LHC-I complex (8); Photosynthesis > photophosphorylation > photosystem I > PS-I complex (13); Photosynthesis > photophosphorylation > photosystem I > assembly and maintenance (11)
